Lysine biosynthesis in Ferrigenium kumadai An22

Genome GCF_018324385.1 (Betaproteobacteria); 8 of 12 orthologous groups present.

- MetL1, Aspartate kinase (COG0527; EC 2.7.2.4): FGKAn22_RS05290 (WP_212786925.1, 410 aa)
  L-aspartate + ATP = 4-phospho-L-aspartate + ADP
- Asd, Aspartate-semialdehyde dehydrogenase (COG0136; EC 1.2.1.11): FGKAn22_RS04250 (WP_212786738.1, 340 aa)
  L-aspartate 4-semialdehyde + phosphate + NADP(+) = 4-phospho-L-aspartate + NADPH + H(+)
- DapA, 4-hydroxy-tetrahydrodipicolinate synthase (COG0329; EC 4.3.3.7): FGKAn22_RS03340 (WP_212786568.1, 292 aa)
  L-aspartate 4-semialdehyde + pyruvate = (2S,4S)-4-hydroxy-2,3,4,5-tetrahydrodipicolinate + H2O + H(+)
- DapB, 4-hydroxy-tetrahydrodipicolinate reductase (COG0289; EC 1.17.1.8): FGKAn22_RS02655 (WP_212786441.1, 267 aa)
  (1) (S)-2,3,4,5-tetrahydrodipicolinate + NAD(+) + H2O = (2S,4S)-4-hydroxy-2,3,4,5-tetrahydrodipicolinate + NADH + H(+). (2) (S)-2,3,4,5-tetrahydrodipicolinate + NADP(+) + H2O = (2S,4S)-4-hydroxy-2,3,4,5-tetrahydrodipicolinate + NADPH + H(+)
- DapD, Tetrahydrodipicolinate N-succinyltransferase (COG2171; EC 2.3.1.117): FGKAn22_RS07705 (WP_212785072.1, 273 aa)
  (S)-2,3,4,5-tetrahydrodipicolinate + succinyl-CoA + H2O = (S)-2-succinylamino-6-oxoheptanedioate + CoA
- DapF, Diaminopimelate epimerase (COG0253; EC 5.1.1.7): FGKAn22_RS00755 (WP_212787106.1, 275 aa)
  (2S,6S)-2,6-diaminopimelate = meso-2,6-diaminopimelate
- LysA, Diaminopimelate decarboxylase (COG0019; EC 4.1.1.20): FGKAn22_RS10110 (WP_212785520.1, 415 aa)
  meso-2,6-diaminopimelate + H(+) = L-lysine + CO2
- LysX, LysW-2-aminoadipate ligase (COG0189; EC 6.3.2.43): FGKAn22_RS04170 (WP_212786724.1, 415 aa)
  [amino-group carrier protein]-C-terminal-L-glutamate + L-2-aminoadipate + ATP = [amino-group carrier protein]-C-terminal-N-(1,4-dicarboxybutan-1-yl)-L-glutamine + ADP + phosphate + H(+)
Not found in this genome: AbgB (COG1473), ARO8 (COG1167), Lys2b (COG3320), Saccharopine reductase (COG1748)
